A KEGG organism pathway
Organism: Neogale vison (American mink) (Eukaryotes > Animals > Mammals > Carnivora)
Projected from a reference pathway through KEGG orthologs, so not all of it need apply to this organism.

## Interactions and regulation (reference wiring, genes placed by orthology)
  Key: -> activation, -| inhibition, => induced expression, =| repressed expression, --- binding, -+- dissociation, ..> indirect effect, -/- lost interaction, ... state change.
  AGT -> AGTR1
  AGTR1 -> GNAQ/GNA11
  GNAQ/GNA11 -> PLCB3/PLCB1/PLCB4
  PLCB3/PLCB1/PLCB4 -> D-myo-Inositol 1,4,5-trisphosphate; Diacylglycerol
  PLCB3/PLCB1/PLCB4 -| KCNK3/KCNK9 (indirect effect)
  D-myo-Inositol 1,4,5-trisphosphate -> ITPR1/ITPR2/ITPR3
  Diacylglycerol -> PRKCA group (PRKCA, PRKCB, PRKCG, PRKCE)
  PRKCA group ..> PRKD1/PRKD2/PRKD3 (phosphorylation)
  PRKD1/PRKD2/PRKD3 -> the complex of ATF1 + CREB1 group (CREB1, ATF2, ATF4, CREB3L2, CREB3L3, CREB3L1, CREB3, CREB3L4, CREB5, ATF6B) (phosphorylation)
  Calcium cation -> CALML3 group (CALML3, CALML4, CALM1, CALML6, CALM3, CALM2, 122891509 [CALM])
  CALML3 group -> CAMK1D group (CAMK1D, CAMK1, CAMK1G, CAMK2D, CAMK2A, CAMK2G, CAMK2B, CAMK4)
  CAMK1D group -> the complex of ATF1 + CREB1 group (phosphorylation)
  NR4A2 => STAR
  NR4A1 => STAR
  CREB1 group => STAR
  POMC is linked to MC2R (relation type not given)
  MC2R -> 122915932 [GNAS]/122915933 [GNAS]
  122915932 [GNAS]/122915933 [GNAS] -> ADCY1 group (ADCY1, ADCY2, ADCY3, ADCY4, ADCY5, ADCY6, ADCY7, ADCY8, ADCY9)
  ADCY1 group -> 3',5'-Cyclic AMP
  3',5'-Cyclic AMP -> PRKACB/PRKACA
  PRKACB/PRKACA -> the complex of ATF1 + CREB1 group (phosphorylation)
  NPPA -> NPR1
  NPR1 -> 3',5'-Cyclic GMP
  3',5'-Cyclic GMP -> PDE2A

## Genes
  122898812: 3 beta-hydroxysteroid dehydrogenase/Delta 5-->4-isomerase [K00070; EC 1.1.1.145, 5.3.3.1]
  122893386: cholesterol side-chain cleavage enzyme, mitochondrial [K00498; EC 1.14.15.6]
  122911378: steroid 21-hydroxylase [K00513; EC 1.14.14.16]
  ATP1A1 (122900372): sodium/potassium-transporting ATPase subunit alpha-1 [K01539; EC 7.2.2.13]
  ATP1A3 (122912004): sodium/potassium-transporting ATPase subunit alpha-3 [K01539; EC 7.2.2.13]
  122918068: sodium/potassium-transporting ATPase subunit alpha-4 [K01539; EC 7.2.2.13]
  ATP1A2 (122918344): sodium/potassium-transporting ATPase subunit alpha-2 [K01539; EC 7.2.2.13]
  ATP1B4 (122896991): sodium/potassium-transporting ATPase subunit beta [K01540]
  ATP1B2 (122906717): sodium/potassium-transporting ATPase subunit beta [K01540]
  ATP1B3 (122908556): sodium/potassium-transporting ATPase subunit beta [K01540]
  ATP1B1 (122918463): sodium/potassium-transporting ATPase subunit beta [K01540]
  122891509: calmodulin-like [K02183]
  CALML3 (122891793): calmodulin-like protein 3 [K02183]
  CALML4 (122893865): calmodulin-like protein 4 [K02183]
  CALM1 (122894399): calmodulin-1 [K02183]
  CALML6 (122898670): calmodulin-like protein 6 [K02183]
  CALM3 (122911918): calmodulin-3 [K02183]
  CALM2 (122916371): calmodulin-2 [K02183]
  PRKCA (122906063): protein kinase C alpha type [K02677; EC 2.7.11.13]
  AGTR1 (122910442): type-1 angiotensin II receptor [K04166]
  MC2R (122901994): melanocortin 2 receptor [K04200]
  PRKACB (122900129): cAMP-dependent protein kinase catalytic subunit beta isoform X1 [K04345; EC 2.7.11.11]
  PRKACA (122909651): cAMP-dependent protein kinase catalytic subunit alpha [K04345; EC 2.7.11.11]
  ATF4 (122891883): cyclic AMP-dependent transcription factor ATF-4 [K04374]
  ATF2 (122902614): cyclic AMP-dependent transcription factor ATF-2 isoform X1 [K04450]
  NR4A1 (122891486): nuclear receptor subfamily 4 group A member 1 [K04465]
  CAMK2D (122889234): calcium/calmodulin-dependent protein kinase type II subunit delta isoform X1 [K04515; EC 2.7.11.17]
  CAMK2A (122894107): calcium/calmodulin-dependent protein kinase type II subunit alpha isoform X1 [K04515; EC 2.7.11.17]
  CAMK2G (122900805): calcium/calmodulin-dependent protein kinase type II subunit gamma isoform X1 [K04515; EC 2.7.11.17]
  CAMK2B (122904673): calcium/calmodulin-dependent protein kinase type II subunit beta isoform X1 [K04515; EC 2.7.11.17]
  122915932: guanine nucleotide-binding protein G(s) subunit alpha [K04632]
  122915933: guanine nucleotide-binding protein G(s) subunit alpha [K04632]
  GNAQ (122917675): guanine nucleotide-binding protein G(q) subunit alpha [K04634]
  GNA11 (122909893): guanine nucleotide-binding protein subunit alpha-11 [K04635]
  CACNA1C (122892214): voltage-dependent L-type calcium channel subunit alpha-1C [K04850]
  CACNA1D (122909338): voltage-dependent L-type calcium channel subunit alpha-1D isoform X1 [K04851]
  CACNA1F (122897554): voltage-dependent L-type calcium channel subunit alpha-1F isoform X1 [K04853]
  CACNA1G (122906574): voltage-dependent T-type calcium channel subunit alpha-1G isoform X1 [K04854]
  CACNA1H (122896088): voltage-dependent T-type calcium channel subunit alpha-1H isoform X1 [K04855]
  CACNA1I (122890844): voltage-dependent T-type calcium channel subunit alpha-1I [K04856]
  CACNA1S (122918773): voltage-dependent L-type calcium channel subunit alpha-1S [K04857]
  KCNK3 (122915792): potassium channel subfamily K member 3 [K04914]
  KCNK9 (122904278): potassium channel subfamily K member 9 [K04919]
  ITPR1 (122909251): inositol 1,4,5-trisphosphate receptor type 1 isoform X1 [K04958]
  ITPR2 (122891087): inositol 1,4,5-trisphosphate receptor type 2 [K04959]
  ITPR3 (122910530): inositol 1,4,5-trisphosphate receptor type 3 isoform X1 [K04960]
  KCNJ5 (122914052): potassium inwardly-rectifying channel subfamily J member 5 [K04999]
  POMC (122915799): pro-opiomelanocortin [K05228]
  ATP2B1 (122892461): plasma membrane calcium-transporting ATPase 1 isoform X1 [K05850; EC 7.2.2.10]
  ATP2B3 (122897099): plasma membrane calcium-transporting ATPase 3 isoform X1 [K05850; EC 7.2.2.10]
  ATP2B2 (122909206): plasma membrane calcium-transporting ATPase 2 isoform X1 [K05850; EC 7.2.2.10]
  ATP2B4 (122918815): plasma membrane calcium-transporting ATPase 4 isoform X1 [K05850; EC 7.2.2.10]
  PLCB3 (122913059): 1-phosphatidylinositol 4,5-bisphosphate phosphodiesterase beta-3 [K05858; EC 3.1.4.11]
  PLCB1 (122916255): 1-phosphatidylinositol 4,5-bisphosphate phosphodiesterase beta-1 isoform X1 [K05858; EC 3.1.4.11]
  PLCB4 (122916256): 1-phosphatidylinositol 4,5-bisphosphate phosphodiesterase beta-4 isoform X1 [K05858; EC 3.1.4.11]
  CAMK4 (122916928): calcium/calmodulin-dependent protein kinase type IV [K05869; EC 2.7.11.17]
  CREB1 (122902244): cyclic AMP-responsive element-binding protein 1 isoform X1 [K05870]
  PRKD1 (122894310): serine/threonine-protein kinase D1 isoform X1 [K06070; EC 2.7.11.13]
  PRKD2 (122911916): serine/threonine-protein kinase D2 isoform X1 [K06070; EC 2.7.11.13]
  PRKD3 (122915151): serine/threonine-protein kinase D3 [K06070; EC 2.7.11.13]
  LIPE (122912071): hormone-sensitive lipase isoform X1 [K07188; EC 3.1.1.79]
  ADCY1 (122904661): adenylate cyclase type 1 [K08041; EC 4.6.1.1]
  ADCY2 (122896073): adenylate cyclase type 2 [K08042; EC 4.6.1.1]
  ADCY3 (122915263): adenylate cyclase type 3 [K08043; EC 4.6.1.1]
  ADCY4 (122893638): adenylate cyclase type 4 [K08044; EC 4.6.1.1]
  ADCY5 (122908870): adenylate cyclase type 5 isoform X1 [K08045; EC 4.6.1.1]
  ADCY6 (122892410): adenylate cyclase type 6 [K08046; EC 4.6.1.1]
  ADCY7 (122911463): adenylate cyclase type 7 isoform X1 [K08047; EC 4.6.1.1]
  ADCY8 (122904294): adenylate cyclase type 8 [K08048; EC 4.6.1.1]
  ADCY9 (122895879): adenylate cyclase type 9 [K08049; EC 4.6.1.1]
  NR4A2 (122902505): nuclear receptor subfamily 4 group A member 2 isoform X1 [K08558]
  CAMK1D (122892544): calcium/calmodulin-dependent protein kinase type 1D [K08794; EC 2.7.11.17]
  CAMK1 (122909227): calcium/calmodulin-dependent protein kinase type 1 [K08794; EC 2.7.11.17]
  CAMK1G (122918724): calcium/calmodulin-dependent protein kinase type 1G isoform X1 [K08794; EC 2.7.11.17]
  CREB5 (122904940): cyclic AMP-responsive element-binding protein 5 isoform X1 [K09047]
  CREB3L2 (122905111): cyclic AMP-responsive element-binding protein 3-like protein 2 isoform X1 [K09048]
  CREB3L3 (122910819): cyclic AMP-responsive element-binding protein 3-like protein 3 isoform X1 [K09048]
  CREB3L1 (122912878): cyclic AMP-responsive element-binding protein 3-like protein 1 [K09048]
  CREB3 (122917481): cyclic AMP-responsive element-binding protein 3 isoform X1 [K09048]
  CREB3L4 (122918221): cyclic AMP-responsive element-binding protein 3-like protein 4 isoform X1 [K09048]
  ATF6B (122911345): cyclic AMP-dependent transcription factor ATF-6 beta [K09049]
  ATF1 (122892482): cyclic AMP-dependent transcription factor ATF-1 isoform X1 [K09053]
  AGT (122898883): angiotensinogen [K09821]
  NPR1 (122918212): atrial natriuretic peptide receptor 1 isoform X1 [K12323; EC 4.6.1.2]
  NPPA (122899071): natriuretic peptide A [K12334]
  LDLR (122909717): low-density lipoprotein receptor [K12473]
  DAGLB (122895949): diacylglycerol lipase-beta isoform X1 [K13806; EC 3.1.1.116]
  DAGLA (122912986): diacylglycerol lipase-alpha [K13806; EC 3.1.1.116]
  SCARB1 (122903086): scavenger receptor class B member 1 isoform X1 [K13885]
  ORAI1 (122903456): calcium release-activated calcium channel protein 1 [K16056]
  STAR (122919269): steroidogenic acute regulatory protein, mitochondrial [K16931]
  PRKCE (122916358): protein kinase C epsilon type [K18050; EC 2.7.11.13]
  PDE2A (122912616): cGMP-dependent 3',5'-cyclic phosphodiesterase [K18283; EC 3.1.4.17]
  PRKCB (122895627): protein kinase C beta type isoform X1 [K19662; EC 2.7.11.13]
  PRKCG (122911685): protein kinase C gamma type [K19663; EC 2.7.11.13]

The pathway described above: Aldosterone synthesis and secretion - Neogale vison (American mink)
KEGG pathway nvs04925
Class: Organismal Systems > Endocrine system
